Organism: Asparagus officinalis
Source: MapMan bin assignment (PLAZA 5.0)

Genes assigned to this bin (1):
- evm.TU.AsparagusV1_08.875.V1.1

MapMan bin: Chromatin organisation > DNA methylation > RNA-directed DNA methylation (RdDM) pathway > DNA methylation accessory complex (DDR) > component DRD1
Identifier: 12.5.1.14.1
Parent bin: Chromatin organisation > DNA methylation > RNA-directed DNA methylation (RdDM) pathway > DNA methylation accessory complex (DDR)
